L-proline degradation into L-glutamate in Candidatus Ornithobacterium hominis

Class: Amino-acid degradation. Proteins placed by automatic annotation (unreviewed entries).

Sub-pathway: L-glutamate from L-proline
Step 2 of 2: L-glutamate gamma-semialdehyde dehydrogenase (EC 1.2.1.88). Genes: rocA (SAMEA104719789_00001, A0A383TVH3)
  L-glutamate 5-semialdehyde + NAD(+) + H2O = L-glutamate + NADH + 2 H(+) [RHEA:30235]
